Pathway: Citrate cycle (TCA cycle) - Thermus parvatiensis
KEGG pathway tpar00020
Organism: Thermus parvatiensis (Prokaryotes > Bacteria > Deinococcota > Thermus)
Derived from the reference map by orthology, which does not show that the pathway is active here.
Class: Metabolism > Carbohydrate metabolism

Citrate cycle, first carbon oxidation, oxaloacetate => 2-oxoglutarate (module M00010, complete in this genome)
1) Oxaloacetate + Acetyl-CoA <=> Citrate. Citrate + CoA <=> Acetyl-CoA + H2O + Oxaloacetate (R00351, EC 2.3.3.5). Catalysed by 2-methylcitrate synthase: AV541_04035.
2) Citrate <=> Isocitrate. Citrate <=> cis-Aconitate + H2O (R01325, EC 4.2.1.3). Catalysed by aconitate hydratase A / 2-methylisocitrate dehydratase: AV541_07070. Then: Isocitrate <=> cis-Aconitate + H2O (R01900, EC 4.2.1.3). Catalysed by aconitate hydratase A / 2-methylisocitrate dehydratase: AV541_07070. Alternatively: Citrate <=> Isocitrate (R01324, EC 4.2.1.3). Catalysed by aconitate hydratase A / 2-methylisocitrate dehydratase: AV541_07070.
3) Isocitrate => 2-Oxoglutarate. Isocitrate + NADP+ <=> Oxalosuccinate + NADPH + H+ (R01899, EC 1.1.1.42). Catalysed by isocitrate dehydrogenase: AV541_03080. Then: Oxalosuccinate <=> 2-Oxoglutarate + CO2 (R00268, EC 1.1.1.42). Catalysed by isocitrate dehydrogenase: AV541_03080. Alternatively: Isocitrate + NADP+ <=> 2-Oxoglutarate + CO2 + NADPH + H+ (R00267, EC 1.1.1.42). Catalysed by isocitrate dehydrogenase: AV541_03080.

Citrate cycle (TCA cycle, Krebs cycle) (module M00009, partly present)
1) Acetyl-CoA + Oxaloacetate <=> Citrate. Reaction R00351 (AV541_04035), as in step 1 of module M00010.
2) Citrate <=> Isocitrate. Reaction R01325 (AV541_07070), as in step 2 of module M00010. Then: Reaction R01900 (AV541_07070), as in step 2 of module M00010. Alternatively: Reaction R01324 (AV541_07070), as in step 2 of module M00010.
3) Isocitrate => 2-Oxoglutarate. Reaction R01899 (AV541_03080), as in step 3 of module M00010. Then: Reaction R00268 (AV541_03080), as in step 3 of module M00010. Alternatively: Reaction R00267 (AV541_03080), as in step 3 of module M00010.
4) 2-Oxoglutarate + Enzyme N6-(lipoyl)lysine => [Dihydrolipoyllysine-residue succinyltransferase] S-succinyldihydrolipoyllysine. 2-Oxoglutarate + Thiamin diphosphate <=> 3-Carboxy-1-hydroxypropyl-ThPP + CO2 (R00621, EC 1.2.4.2). Catalysed by 2-oxoglutarate dehydrogenase E1 component: AV541_00400. Then: 3-Carboxy-1-hydroxypropyl-ThPP + Enzyme N6-(lipoyl)lysine <=> [Dihydrolipoyllysine-residue succinyltransferase] S-succinyldihydrolipoyllysine + Thiamin diphosphate (R03316, EC 1.2.4.2). Catalysed by 2-oxoglutarate dehydrogenase E1 component: AV541_00400. Alternatively: 2-Oxoglutarate + Enzyme N6-(lipoyl)lysine <=> [Dihydrolipoyllysine-residue succinyltransferase] S-succinyldihydrolipoyllysine + CO2 (R01700, EC 1.2.4.2). Catalysed by 2-oxoglutarate dehydrogenase E1 component: AV541_00400.
5) [Dihydrolipoyllysine-residue succinyltransferase] S-succinyldihydrolipoyllysine <=> Succinyl-CoA + Enzyme N6-(dihydrolipoyl)lysine. Succinyl-CoA + Enzyme N6-(dihydrolipoyl)lysine <=> CoA + [Dihydrolipoyllysine-residue succinyltransferase] S-succinyldihydrolipoyllysine (R02570, EC 2.3.1.61). Catalysed by 2-oxoglutarate dehydrogenase E2 component (dihydrolipoamide succinyltransferase): AV541_00395.
6) Enzyme N6-(dihydrolipoyl)lysine <=> Enzyme N6-(lipoyl)lysine. Enzyme N6-(dihydrolipoyl)lysine + NAD+ <=> Enzyme N6-(lipoyl)lysine + NADH + H+ (R07618, EC 1.8.1.4). Catalysed by dihydrolipoyl dehydrogenase: AV541_00050, AV541_00390.
* Alternative to steps 4-5: 2-Oxoglutarate <=> Succinyl-CoA. 2 Reduced ferredoxin + Succinyl-CoA + CO2 + 2 H+ <=> 2 Oxidized ferredoxin + 2-Oxoglutarate + CoA (R01197, EC 1.2.7.11, 1.2.7.3). Catalysed by 2-oxoglutarate/2-oxoacid ferredoxin oxidoreductase subunit alpha: AV541_01005; 2-oxoglutarate/2-oxoacid ferredoxin oxidoreductase subunit beta: AV541_01000.
7) Succinyl-CoA <=> Succinate. ATP + Succinate + CoA <=> ADP + Orthophosphate + Succinyl-CoA (R00405, EC 6.2.1.5). Catalysed by succinyl-CoA synthetase beta subunit: sucC (AV541_08000).
8) Succinate <=> Fumarate. Quinone + Succinate <=> Hydroquinone + Fumarate (R02164, EC 1.3.5.1). Catalysed by succinate dehydrogenase iron-sulfur subunit: AV541_03525; succinate dehydrogenase cytochrome b subunit: AV541_03510; succinate dehydrogenase membrane anchor subunit: AV541_03515.
9) Fumarate <=> (S)-Malate. (S)-Malate <=> Fumarate + H2O (R01082, EC 4.2.1.2). Catalysed by fumarate hydratase, class II: fumC (AV541_07900).
10) (S)-Malate => Oxaloacetate. Reaction R00342 or R00361. No gene is listed for this step.

Further reactions
* Pyruvate <=> Acetyl-CoA. 2 Reduced ferredoxin + Acetyl-CoA + CO2 + 2 H+ <=> 2 Oxidized ferredoxin + Pyruvate + CoA (R01196, EC 1.2.7.11). Catalysed by 2-oxoglutarate/2-oxoacid ferredoxin oxidoreductase subunit alpha: AV541_01005; 2-oxoglutarate/2-oxoacid ferredoxin oxidoreductase subunit beta: AV541_01000.
* [Dihydrolipoyllysine-residue acetyltransferase] S-acetyldihydrolipoyllysine <=> Acetyl-CoA + Enzyme N6-(dihydrolipoyl)lysine. Acetyl-CoA + Enzyme N6-(dihydrolipoyl)lysine <=> CoA + [Dihydrolipoyllysine-residue acetyltransferase] S-acetyldihydrolipoyllysine (R02569, EC 2.3.1.12). Catalysed by pyruvate dehydrogenase E2 component (dihydrolipoyllysine-residue acetyltransferase): AV541_10010.

Modules complete in this genome
* Citrate cycle, first carbon oxidation, oxaloacetate => 2-oxoglutarate (M00010)
